Protein biosynthesis > aminoacyl-tRNA synthetase activities > tryptophan-tRNA ligase
Calamus simplicifolius, MapMan bin assignment (PLAZA 5.0)

Identifier: 17.2.20
Parent bin: Protein biosynthesis > aminoacyl-tRNA synthetase activities

Genes assigned to this bin (4):
CALSI_Maker00024779, CALSI_Maker00010452, CALSI_Maker00010439, CALSI_Maker00010371
